A KEGG organism pathway
Organism: Mycoplasmopsis columboralis (Prokaryotes > Bacteria > Mycoplasmatota > Mycoplasmopsis)
The steps and any description are KEGG's general ones. This genome's genes are matched to them by orthology.

## Genes
- NCTC10179_00251: ABC-type oligopeptide transport system, periplasmic component [K15580]
- oppB_1 (NCTC10179_00250): Oligopeptide transport system permease protein oppB [K15581]
- oppB_2 (NCTC10179_00263): oligopeptide ABC transporter permease [K15581]
- oppC (NCTC10179_00249): Oligopeptide transport system permease protein oppC [K15582]
- NCTC10179_00264: dipeptide transporter [K15582]
- gsiA (NCTC10179_00248): ABC transporter ATP-binding protein [K15583]
- pstB (NCTC10179_00247): phosphate ABC transporter ATP-binding protein [K10823]
- NCTC10179_00560: putative inner membrane protein translocase component YidC [K03217]
- secDF (NCTC10179_00274): bifunctional preprotein translocase subunit SecD/SecF [K12257]
- NCTC10179_00050: Uncharacterised protein [K03073]
- secG (NCTC10179_00261): preprotein translocase subunit SecG [K03075]
- secY (NCTC10179_00383): preprotein translocase subunit SecY [K03076]
- secA (NCTC10179_00729): preprotein translocase subunit SecA [K03070; EC 7.4.2.8]
- ftsY (NCTC10179_00288): cell division protein FTSY [K03110]
- ffh (NCTC10179_00673): signal recognition particle protein [K03106; EC 3.6.5.4]

Name of this pathway: Quorum sensing - Mycoplasmopsis columboralis
KEGG pathway mcou02024
Class: Cellular Processes > Cellular community - prokaryotes

Quorum sensing (QS) is a regulatory system that allows bacteria to share information about cell density and adjust gene expression accordingly. All QS bacteria produce and release chemical signal molecules called autoinducers (AIs) that increase in concentration as a function of cell density. The most commonly studied AIs belong to one of the following three categories: acylated homoserine lactones, also referred to as AI-1, used by Gram-negative bacteria; peptide signals, used by Gram-positive bacteria; and AI-2, used by both Gram-negative and Gram-positive bacteria. QS can be divided into at least 4 steps: production of AIs by the bacterial cell; release of AIs, either actively or passively, into the surrounding environment; recognition of AIs by specific receptors; and leading to changes in gene regulation once they exceed a threshold concentration. The processes controlled by QS include virulence, competence, conjugation, antibiotic production, motility, sporulation, and biofilm formation.
